Organism: Microchloropsis gaditana. Proteins placed by automatic annotation (unreviewed entries).

Sub-pathway: (R)-lactate from methylglyoxal
Step 1 of 2: lactoylglutathione lyase (EC 4.4.1.5). Genes: Naga_100597g2 (W7T6X8)
  (R)-S-lactoylglutathione = methylglyoxal + glutathione [RHEA:19069]

Pathway: methylglyoxal degradation (secondary metabolite metabolism) in Microchloropsis gaditana.
